Disease: Clark-Baraitser syndrome
Species: Mus musculus
Database: Rat Genome Database disease ontology annotations
Description: An autosomal dominant intellectual developmental disorder that has material basis in heterozygous mutation in the TRIP12 gene on chromosome 2q36.
Identifier: DOID:0080234
Synonyms: autosomal dominant intellectual disability 49; autosomal dominant mental retardation 49; Baraitser Syndrome; CLABARS; MRD49
Parent terms: is a autosomal dominant intellectual developmental disorder; is a hydrocephalus; is a syndrome; is a Facies; is a Growth Disorders; is a obesity
Evidence codes: ISO sequence orthology

Genes annotated directly (2):
- Ndufa13 (NADH:ubiquinone oxidoreductase subunit A13): ISO from ClinVar PMID:25741868
- Trip12 (thyroid hormone receptor interactor 12): ISO from OMIM; ISO from ClinVar PMID:25741868
